Pyrimidine metabolism in Rickettsia honei RB
Subsystem of 1175313.3 (emmamglass/ProbioticsAndWomensHealth), a genome-scale metabolic model of Rickettsia honei RB. It holds 25 reactions and 19 genes.
The model file names no subsystems; reactions are grouped by the subsystem or pathway that their identifiers have in BiGG, VMH, KEGG or MetaCyc, so a group may be only a fragment of its pathway.
The model names genes by KEGG entries, such as lrz:BJI69_02880. These are probably homologs, not this organism's own genes.

1. Udpglucose Pyrophosphohydrolase (rxn29978_c), EC 3.6.1.45, 3.6.1.8, 3.6.1.9
   UDP-glucose + H2O → Glucose-1-phosphate + 2 H+ + UMP  (cytosol)
   Genes: lrz:BJI69_02880

2. Ump Kinase (rxn32095_c), EC 2.7.4.14, 2.7.4.22, 2.7.4.4
   UMP + ATP + H+ ⇌ ADP + UDP  (cytosol)
   Genes: rpk:RPR_01235 or rpk:RPR_02930

3. P1,P4-Bis(5'-Uridyl)-Tetraphosphate Uridylohydrolase (rxn00714_c), EC 3.6.1.17
   UppppU + H2O → UTP + H+ + UMP  (cytosol)
   Genes: bdc:DOE51_10590

4. CTP synthase (rxn33242_c), EC 6.3.4.2
   L-Glutamine + UTP + H2O + ATP → CTP + ADP + Phosphate + L-Glutamate + 2 H+  (cytosol)
   Genes: rpp:MC1_02960

5. Ctp Diphosphohydrolase (Diphosphate-Forming) (rxn00367_c), EC 3.6.1.-, 3.6.1.65, 3.6.1.8
   CTP + H2O → PPi + CMP + 2 H+  (cytosol)
   Genes: lrz:BJI69_02880

6. CTP aminohydrolase (rxn00407_c), EC 3.5.4.13
   H2O + CTP + H+ ⇌ NH3 + UTP  (cytosol)
   Genes: rri:A1G_00610

7. Utp:Ammonia Ligase (Adp-Forming) (rxn32058_c), EC 6.3.4.2
   NH3 + ATP + UTP → ADP + Phosphate + CTP + 2 H+  (cytosol)
   Genes: rpp:MC1_02960

8. ATP:CDP phosphotransferase (rxn32981_c), EC 2.7.4.6
   ATP + CDP ⇌ ADP + CTP  (cytosol)
   Genes: rco:RC0083

9. Uridine triphosphate pyrophosphohydrolase (rxn00463_c), EC 3.6.1.19, 3.6.1.8
   H2O + UTP → PPi + 2 H+ + UMP  (cytosol)
   Genes: lrz:BJI69_02880

10. ATP:UDP phosphotransferase (rxn33550_c), EC 2.7.4.6
   ATP + UDP ⇌ ADP + UTP  (cytosol)
   Genes: rco:RC0083

11. Cytidylate Kinase (rxn27766_c), EC 2.7.4.14, 2.7.4.25
   ATP + CMP + H+ ⇌ ADP + CDP  (cytosol)
   Genes: rpk:RPR_02930

12. 2'-Deoxycytidine diphosphate:oxidized-thioredoxin 2'-oxidoreductase (rxn30430_c), EC 1.17.4.1
   CDP + trdrd ⇌ dCDP + H2O + trdox  (cytosol)
   Genes: rpk:RPR_00365 or rco:RC0651

13. Cytidylate Kinase (rxn28376_c), EC 2.7.4.14, 2.7.4.25
   dCMP + ATP + H+ ⇌ ADP + dCDP  (cytosol)
   Genes: rpk:RPR_02930

14. Dcdp Phosphotransferase (rxn32308_c), EC 2.7.4.6
   ATP + dCDP ⇌ ADP + dCTP  (cytosol)
   Genes: rco:RC0083

15. Dctp Deaminase (rxn32567_c), EC 3.5.4.13
   dCTP + H2O + H+ ⇌ dUTP + NH3  (cytosol)
   Genes: rri:A1G_00610

16. Dudp Phosphotransferase (rxn33340_c), EC 2.7.4.6
   ATP + dUDP ⇌ ADP + dUTP  (cytosol)
   Genes: rco:RC0083

17. Dutp Pyrophosphatase (rxn32257_c), EC 3.6.1.19, 3.6.1.23
   H2O + dUTP → PPi + 2 H+ + dUMP  (cytosol)
   Genes: rco:RC0546 or cst:CLOST_0588

18. ATP:dUMP phosphotransferase (rxn30447_c), EC 2.7.4.4, 2.7.4.9
   dUMP + ATP + H+ ⇌ ADP + dUDP  (cytosol)
   Genes: rph:RSA_05835

19. 2'-Deoxyuridine 5'-diphosphate:oxidized-thioredoxin (rxn30431_c), EC 1.17.4.1
   UDP + trdrd ⇌ dUDP + H2O + trdox  (cytosol)
   Genes: rpk:RPR_00365 or rco:RC0651

20. Thioredoxin Reductase (Nadph) (rxn32758_c), EC 1.6.4.5, 1.8.1.9
   trdox + NADPH + H+ ⇌ trdrd + NADP  (cytosol)
   Genes: sali:L593_11230 or ipo:Ilyop_2474 or rsv:Rsl_718 or rco:RC0637 or msal:DSM43276_02439

21. 5,10-Methylenetetrahydrofolate,Nadph:Dump C-Methyltransferase (rxn04464_c), EC 2.1.1.148
   FADH2 + 5-10-Methylenetetrahydrofolate + dUMP ⇌ FAD + Tetrahydrofolate + dTMP  (cytosol)
   Genes: rja:RJP_0321

22. Thymidylate Kinase (rxn33672_c), EC 2.7.4.12, 2.7.4.13, 2.7.4.9
   dTMP + ATP + H+ ⇌ dTDP + ADP  (cytosol)
   Genes: rph:RSA_05835

23. Dtdp Phosphotransferase (rxn32898_c), EC 2.7.4.6
   ATP + dTDP ⇌ TTP + ADP  (cytosol)
   Genes: rco:RC0083

24. Atp:2'-Deoxy-5-Hydroxymethylcytidine-5'-Diphosphate Phosphotransferase (rxn00107_c), EC 2.7.4.6
   2'-Deoxy-5-hydroxymethylcytidine-5'-diphosphate + ATP ⇌ 2'-Deoxy-5-hydroxymethylcytidine-5'-triphosphate + ADP  (cytosol)
   Genes: rco:RC0083

25. CARBPSYN-RXN (rxn38060_c), EC 6.3.5.5
   H2O + 2 ATP + L-Glutamine + H2CO3 → Carbamoylphosphate + 2 ADP + Phosphate + L-Glutamate + 2 H+  (cytosol)
   Genes: haxi:HAALTHF_04080n

Genes: sali:L593_11230, ipo:Ilyop_2474, rsv:Rsl_718, rco:RC0637, msal:DSM43276_02439, rpp:MC1_02960, rpk:RPR_01235, rpk:RPR_02930, rpk:RPR_00365, rco:RC0651, lrz:BJI69_02880, rph:RSA_05835, rri:A1G_00610, bdc:DOE51_10590, rco:RC0083, rco:RC0546, cst:CLOST_0588, rja:RJP_0321, haxi:HAALTHF_04080n